# Tryptophan metabolism - Chitinophaga pendula
KEGG pathway chf00380
Organism: Chitinophaga pendula (Prokaryotes > Bacteria > Bacteroidota > Chitinophaga)
Derived from the reference map by orthology, which does not show that the pathway is active here.
Only part of this genome's gene assignments is listed here.
Class: Metabolism > Amino acid metabolism

[Reactions]
L-Tryptophan => L-Formylkynurenine. L-Tryptophan + Oxygen <=> L-Formylkynurenine (R00678, EC 1.13.11.11). Catalysed by tryptophan 2,3-dioxygenase: KTO58_22480.
3-Hydroxy-L-kynurenine => 3-Hydroxyanthranilate. 3-Hydroxy-L-kynurenine + H2O <=> 3-Hydroxyanthranilate + L-Alanine (R02668, EC 3.7.1.3). Catalysed by kynureninase: kynU (KTO58_21650).
3-Hydroxyanthranilate => Cinnavalininate. 2 3-Hydroxyanthranilate + 4 Oxygen <=> Cinnavalininate + 2 Superoxide + 2 Hydrogen peroxide + 2 H+ (R02670, EC 1.11.1.21, 1.11.1.6). Catalysed by catalase: KTO58_14375, KTO58_20185; catalase-peroxidase: katG (KTO58_11555).
Indole-3-acetaldehyde => Indole-3-acetate. Indole-3-acetaldehyde + NAD+ + H2O <=> Indole-3-acetate + NADH + H+ (R02678, EC 1.2.1.3). Catalysed by aldehyde dehydrogenase (NAD+): KTO58_25580, KTO58_27725.
L-Formylkynurenine => Formylanthranilate. L-Formylkynurenine + H2O <=> Formylanthranilate + L-Alanine (R03936, EC 3.7.1.3). Catalysed by kynureninase: kynU.
L-Kynurenine => Anthranilate. L-Kynurenine + H2O <=> Anthranilate + L-Alanine (R00987, EC 3.7.1.3). Catalysed by kynureninase: kynU.
2-Oxoadipate => Glutaryl-CoA. 2-Oxoadipate + CoA + NAD+ <=> Glutaryl-CoA + CO2 + NADH + H+ (R01933, EC 1.2.1.-). Catalysed by dihydrolipoyl dehydrogenase: lpdA (KTO58_03720), lpdA (KTO58_03945), lpdA (KTO58_28075); 2-oxoglutarate dehydrogenase E2 component (dihydrolipoamide succinyltransferase): odhB (KTO58_00995), KTO58_15980.
Glutaryl-CoA => Crotonoyl-CoA. Glutaryl-CoA + Electron-transferring flavoprotein <=> Crotonoyl-CoA + Reduced electron-transferring flavoprotein + CO2 (R02488, EC 1.3.8.6). Catalysed by glutaryl-CoA dehydrogenase: KTO58_02615, KTO58_05990.
Crotonoyl-CoA => (S)-3-Hydroxybutanoyl-CoA. (S)-3-Hydroxybutanoyl-CoA <=> Crotonoyl-CoA + H2O (R03026, EC 4.2.1.17). Catalysed by enoyl-CoA hydratase: KTO58_03800.
Acetoacetyl-CoA => Acetyl-CoA. 2 Acetyl-CoA <=> CoA + Acetoacetyl-CoA (R00238, EC 2.3.1.9). Catalysed by acetyl-CoA C-acetyltransferase: KTO58_07740, KTO58_16165.
5-Hydroxyindoleacetaldehyde => 5-Hydroxyindoleacetate. 5-Hydroxyindoleacetaldehyde + NAD+ + H2O <=> 5-Hydroxyindoleacetate + H+ + NADH (R04903, EC 1.2.1.3). Catalysed by aldehyde dehydrogenase (NAD+): KTO58_25580, KTO58_27725.
